Nucleocytoplasmic transport - Acropora millepora
KEGG pathway amil03013
Organism: Acropora millepora (Eukaryotes > Animals > other Eumetazoa > Cnidarians)
Genes are placed on KEGG's reference pathway by orthology. The organism may not use every step.
Class: Genetic Information Processing > Translation

[Genes]
* 114967053: elongation factor 1-alpha [K03231]
* 114970097: 60S ribosomal export protein NMD3 [K07562]
* 114960208: GTP-binding nuclear protein Ran [K07936]
* 114958038: nucleoprotein TPR [K09291]
* 114946975: small ubiquitin-related modifier 1-B-like [K12160]
* 114955315: E3 SUMO-protein ligase RanBP2 [K12172; EC 2.3.2.-]
* 114953048: spliceosome RNA helicase Ddx39b [K12812; EC 5.6.2.7]
* 114962102: apoptotic chromatin condensation inducer in the nucleus-like [K12875]
* 114953857: RNA-binding protein 8A-like [K12876]
* 114956207: protein mago nashi homolog [K12877]
* 114968980: THO complex subunit 1-like isoform X1 [K12878]
* 114976096: THO complex subunit 2-like [K12879]
* 114946973: THO complex subunit 3-like [K12880]
* 114956659: aly/REF export factor 2-like isoform X1 [K12881]
* 114968447: nuclear cap-binding protein subunit 1-like isoform X1 [K12882]
* 114971431: nuclear cap-binding protein subunit 2-like isoform X1 [K12883]
* 114956592: eukaryotic initiation factor 4A-III [K13025; EC 5.6.2.7]
* 114969370: pinin-like [K13114]
* 114954042: snurportin-1-like isoform X1 [K13151]
* 114959615: serine/arginine repetitive matrix protein 1-like isoform X1 [K13171]
* 114971115: THO complex subunit 5 homolog [K13174]
* 114958604: THO complex subunit 6 homolog [K13175]
* 114969060: THO complex subunit 7 homolog isoform X1 [K13176]
* 114966058: protein SEC13 homolog isoform X1 [K14004]
* 114946822: nuclear RNA export factor [K14284]
* 114955679: NTF2-related export protein 1/2 [K14285]
* 114966038: exportin-T-like [K14288]
* 114969194: exportin-5-like [K14289]
* 114966327: exportin-1-like [K14290]
* 114955102: phosphorylated adapter RNA export protein [K14291]
* 114947899: importin subunit beta-1-like isoform X1 [K14293]
* 114962812: partner of Y14 and mago [K14294]
* 114958970: nuclear pore complex protein Nup153 [K14296]
* 114955355: nuclear pore complex protein Nup98-Nup96 [K14297]
* 114960394: mRNA export factor [K14298]
* 114954147: nucleoporin SEH1 [K14299]
* 114947907: nuclear pore complex protein Nup133 [K14300]
* 114973891: nuclear pore complex protein Nup107 [K14301]
* 114964639: nuclear pore complex protein Nup37 [K14302]
* 114968104: nuclear pore complex protein Nup160 [K14303]
* 114966958: nuclear pore complex protein Nup85 [K14304]
* 114977462: nuclear pore complex protein Nup43 [K14305]
* 114958378: nuclear pore complex protein Nup62 [K14306]
* 114950989: nuclear pore complex protein Nup54 [K14308]
* 114955452: nuclear pore complex protein Nup93 [K14309]
* 114959871: nuclear pore complex protein Nup205 [K14310]
* 114969628: nuclear pore complex protein Nup188 [K14311]
* 114962547: nuclear pore complex protein Nup155 [K14312]
* 114967096: nuclear pore complex protein Nup53 [K14313]
* 114954523: nuclear pore complex protein Nup210 [K14314]
* 114961333: nucleoporin NDC1 [K14315]
* 114967514: nuclear pore complex protein Nup121 [K14316]
* 114977478: nuclear pore complex protein Nup214 [K14317]
* 114960212: nuclear pore complex protein Nup88 [K14318]
* 114950077: Ran GTPase-activating protein 1 [K14319]
* 114955257: aladin [K14320]
* 114970087: nucleoporin-like protein 2 [K14321]
* 114959730: histone deacetylase complex subunit SAP18 [K14324]
* 114956722: RNA-binding protein with serine-rich domain 1 [K14325]
* 114963249: regulator of nonsense transcripts 2 [K14327]
* 114954948: regulator of nonsense transcripts 3 [K14328]
* 114965172: importin subunit alpha-1/8 [K15043]
* 114962977: transportin-3-like [K15436]
* 114955947: exportin-2 (importin alpha re-exporter) [K18423]
* 114964044: exportin-7 [K18460]
* 114951050: ATP-dependent RNA helicase DDX19A-like isoform X1 [K18655; EC 5.6.2.7]
* 114970804: ATP-dependent RNA helicase DDX19A-like [K18655; EC 5.6.2.7]
* 114973453: LOW QUALITY PROTEIN: ATP-dependent RNA helicase DDX19A-like [K18655; EC 5.6.2.7]
* 122947132: ATP-dependent RNA helicase DDX19A-like [K18655; EC 5.6.2.7]
* 114970590: transportin-1 [K18752]
* 114957716: importin-4 [K20221]
* 114954933: importin-5 [K20222]
* 114974643: importin-7 [K20223]
* 114976979: importin-9 [K20224]
* 114963927: transmembrane protein 33 [K20724]
* 114951122: importin subunit alpha-4/3 [K23583]
* 114971168: protein ELYS [K25129]
* 114962393: importin-11 [K25201]
* 114959585: exportin-4 [K25203]
* 114974491: exportin-6 [K25204]
